Aeromonas phage Aes508

Carbohydrate-active enzymes of this genome, by CAZy family (locus or protein name [GenBank protein]).
Taxonomy ID: 1198013
Lineage: Viruses; Duplodnaviria; Heunggongvirae; Uroviricota; Caudoviricetes; Pantevenvirales; Straboviridae; Tulanevirus; Tulanevirus aes508
Glycoside Hydrolases (GH) in 2 proteins

GH24
  Aes508_209 [AFQ97291.1]
  Aes508_126 [AFQ97208.1]